Sulfur metabolism in Tessaracoccus bendigoensis DSM 12906
Subsystem of EMBL GEMs Tessaracoccus bendigoensis DSM 12906, a genome-scale metabolic model of Tessaracoccus bendigoensis DSM 12906. It holds 3 reactions and 2 genes.
The model file names no subsystems; reactions are grouped by the subsystem or pathway that their identifiers have in BiGG, VMH, KEGG or MetaCyc, so a group may be only a fragment of its pathway.

1. MSHAMID
   H2O + Bimane conjugated mycothiol (mtb) → 1D-myo-inositol 2-deoxy-D-glucopyranoside + Acetyl-cystine-bimane  (cytosol)
   Genes: WP_073190037.1

2. Mycothiol synthase
   Acetyl-CoA + Cys-1D-myo-inositol 2-deoxy-D-glucopyranoside → CoA + Mycothiol (reduced)  (cytosol)
   Genes: WP_084189389.1

3. PAPSSH, EC 3.6.2.2
   H2O + 3'-Phosphoadenylyl sulfate → 2 H+ + Adenosine 3',5'-bisphosphate + Sulfate  (cytosol)

Genes: WP_073190037.1, WP_084189389.1